MapMan bin: Cytoskeleton organisation > microfilament network > actin-membrane compartment interaction > NET-type actin-membrane nexus protein families > actin-binding protein (NET4)
Species: Chenopodium quinoa
Database: MapMan bin assignment (PLAZA 5.0)
Identifier: 20.2.5.1.4
Parent bin: Cytoskeleton organisation > microfilament network > actin-membrane compartment interaction > NET-type actin-membrane nexus protein families

Genes assigned to this bin (3):
- AUR62024950
- LOC110684226 (protein NETWORKED 4A-like)
- LOC110684641 (protein NETWORKED 4A-like)
